AMP biosynthesis via de novo pathway in Actinomadura coerulea

Class: Purine metabolism. Proteins placed by automatic annotation (unreviewed entries).

Sub-pathway: AMP from IMP
Step 1 of 2: adenylosuccinate synthase (EC 6.3.4.4). Genes: purA (BKA00_000481, A0A7X0FTT7), purA (BKA00_005879, A0A7X0G5D6)
  IMP + L-aspartate + GTP = N(6)-(1,2-dicarboxyethyl)-AMP + GDP + phosphate + 2 H(+) [RHEA:15753]
Step 2 of 2: adenylosuccinate lyase (EC 4.3.2.2). Genes: BKA00_005874 (A0A7X0G3U2)
  (2S)-2-[5-amino-1-(5-phospho-beta-D-ribosyl)imidazole-4-carboxamido]succinate = 5-amino-1-(5-phospho-beta-D-ribosyl)imidazole-4-carboxamide + fumarate [RHEA:23920]
  N(6)-(1,2-dicarboxyethyl)-AMP = fumarate + AMP [RHEA:16853]
